Clusters of the STRING functional association network
Organism: Strongylocentrotus purpuratus

Protein lipoylation: W4XML7_STRPU, W4Y8W8_STRPU, W4YNA7_STRPU, W4YWP2_STRPU, W4YWU2_STRPU
Mixed, incl. Prosthetic group metabolic process, and Nitrate reductase activity: W4XV63_STRPU, W4Y1B1_STRPU, W4Y4B8_STRPU, W4Y6D1_STRPU, W4Y8Z0_STRPU, W4YEW8_STRPU, W4YHY8_STRPU, W4YN33_STRPU, W4YPZ8_STRPU, W4YPZ9_STRPU, W4YQV5_STRPU, W4YQV6_STRPU, W4YS02_STRPU, W4YSC9_STRPU, W4YSV8_STRPU, W4YWD5_STRPU, W4Z164_STRPU, W4Z2R9_STRPU, W4Z4B8_STRPU, W4Z589_STRPU, W4Z7M2_STRPU, W4Z924_STRPU, W4ZGD3_STRPU
Cytochrome b5-like Heme/Steroid binding domain, and Nitrate reductase activity: W4XV63_STRPU, W4Y8Z0_STRPU, W4YQV5_STRPU, W4YSC9_STRPU, W4YSV8_STRPU, W4YWD5_STRPU, W4Z4B8_STRPU, W4Z589_STRPU, W4Z7M2_STRPU, W4ZGD3_STRPU
cytochrome-b5 reductase activity, acting on NAD(P)H, and Beta-lactamase superfamily domain: W4YQV5_STRPU, W4YWD5_STRPU, W4Z4B8_STRPU, W4Z589_STRPU, W4Z7M2_STRPU
Molybdopterin synthase complex, and Glycine receptor clustering: W4Y1B1_STRPU, W4Y4B8_STRPU, W4YPZ8_STRPU, W4YPZ9_STRPU, W4Z164_STRPU
Mixed, incl. Transport protein Avl9, and DENN (AEX-3) domain: W4XDL6_STRPU, W4XWE4_STRPU, W4Y039_STRPU, W4Y2Y7_STRPU, W4YDX8_STRPU, W4YH44_STRPU, W4YUB1_STRPU
Transport of the SLBP independent Mature mRNA: W4XDX5_STRPU, W4XEH2_STRPU, W4XGG6_STRPU, W4XGV3_STRPU, W4XI51_STRPU, W4XIQ7_STRPU, W4XJR8_STRPU, W4XJV6_STRPU, W4XJZ7_STRPU, W4XM91_STRPU, W4XM92_STRPU, W4XMF1_STRPU, W4XMH5_STRPU, W4XPK4_STRPU, W4XRE4_STRPU, W4XW02_STRPU, W4XWQ8_STRPU, W4XWW7_STRPU, W4Y093_STRPU, W4Y0J1_STRPU, W4Y0V4_STRPU, W4Y1F2_STRPU, W4Y1V1_STRPU, W4Y5G4_STRPU, W4Y7T2_STRPU, W4Y857_STRPU, W4YAX9_STRPU, W4YB72_STRPU, W4YBX4_STRPU, W4YD86_STRPU, W4YG27_STRPU, W4YG72_STRPU, W4YG73_STRPU, W4YI68_STRPU, W4YMU9_STRPU, W4YQ49_STRPU, W4YRS6_STRPU, W4YSL3_STRPU, W4YVI0_STRPU, W4YW77_STRPU, W4YWC3_STRPU, W4YWI8_STRPU, W4YXN1_STRPU, W4YY93_STRPU, W4YYS7_STRPU, W4YYX6_STRPU, W4YZG8_STRPU, W4Z4D9_STRPU, W4Z5K7_STRPU, W4Z9X6_STRPU, W4ZC69_STRPU, W4ZDA5_STRPU, W4ZDC0_STRPU, W4ZDJ1_STRPU, W4ZEU6_STRPU, W4ZHJ4_STRPU
Transport of the SLBP independent Mature mRNA: W4XEH2_STRPU, W4XGG6_STRPU, W4XGV3_STRPU, W4XI51_STRPU, W4XIQ7_STRPU, W4XJR8_STRPU, W4XJV6_STRPU, W4XJZ7_STRPU, W4XM91_STRPU, W4XM92_STRPU, W4XMF1_STRPU, W4XMH5_STRPU, W4XPK4_STRPU, W4XRE4_STRPU, W4XW02_STRPU, W4XWQ8_STRPU, W4XWW7_STRPU, W4Y093_STRPU, W4Y0J1_STRPU, W4Y0V4_STRPU, W4Y1F2_STRPU, W4Y1V1_STRPU, W4Y5G4_STRPU, W4Y7T2_STRPU, W4Y857_STRPU, W4YAX9_STRPU, W4YB72_STRPU, W4YBX4_STRPU, W4YD86_STRPU, W4YG72_STRPU, W4YG73_STRPU, W4YI68_STRPU, W4YMU9_STRPU, W4YQ49_STRPU, W4YSL3_STRPU, W4YVI0_STRPU, W4YW77_STRPU, W4YWC3_STRPU, W4YWI8_STRPU, W4YY93_STRPU, W4YZG8_STRPU, W4Z5K7_STRPU, W4ZC69_STRPU, W4ZDA5_STRPU, W4ZDC0_STRPU, W4ZDJ1_STRPU, W4ZEU6_STRPU, W4ZHJ4_STRPU
Transport of the SLBP independent Mature mRNA: W4XEH2_STRPU, W4XGG6_STRPU, W4XGV3_STRPU, W4XI51_STRPU, W4XJR8_STRPU, W4XJV6_STRPU, W4XJZ7_STRPU, W4XMF1_STRPU, W4XMH5_STRPU, W4XPK4_STRPU, W4XRE4_STRPU, W4XW02_STRPU, W4XWQ8_STRPU, W4XWW7_STRPU, W4Y093_STRPU, W4Y0J1_STRPU, W4Y0V4_STRPU, W4Y1F2_STRPU, W4Y1V1_STRPU, W4Y5G4_STRPU, W4Y7T2_STRPU, W4Y857_STRPU, W4YAX9_STRPU, W4YBX4_STRPU, W4YD86_STRPU, W4YG72_STRPU, W4YG73_STRPU, W4YI68_STRPU, W4YMU9_STRPU, W4YQ49_STRPU, W4YSL3_STRPU, W4YVI0_STRPU, W4YW77_STRPU, W4YWC3_STRPU, W4YWI8_STRPU, W4YZG8_STRPU, W4Z5K7_STRPU, W4ZC69_STRPU, W4ZDA5_STRPU, W4ZDC0_STRPU, W4ZDJ1_STRPU, W4ZHJ4_STRPU
Transport of the SLBP independent Mature mRNA: W4XEH2_STRPU, W4XGG6_STRPU, W4XGV3_STRPU, W4XI51_STRPU, W4XJV6_STRPU, W4XJZ7_STRPU, W4XMF1_STRPU, W4XMH5_STRPU, W4XPK4_STRPU, W4XRE4_STRPU, W4XW02_STRPU, W4XWQ8_STRPU, W4XWW7_STRPU, W4Y093_STRPU, W4Y0V4_STRPU, W4Y1F2_STRPU, W4Y1V1_STRPU, W4Y5G4_STRPU, W4Y7T2_STRPU, W4YAX9_STRPU, W4YBX4_STRPU, W4YD86_STRPU, W4YG72_STRPU, W4YI68_STRPU, W4YMU9_STRPU, W4YQ49_STRPU, W4YSL3_STRPU, W4YW77_STRPU, W4YWC3_STRPU, W4YWI8_STRPU, W4YZG8_STRPU, W4Z5K7_STRPU, W4ZC69_STRPU, W4ZDA5_STRPU, W4ZDC0_STRPU, W4ZDJ1_STRPU, W4ZHJ4_STRPU
Transport of the SLBP independent Mature mRNA: W4XEH2_STRPU, W4XGG6_STRPU, W4XGV3_STRPU, W4XI51_STRPU, W4XJV6_STRPU, W4XJZ7_STRPU, W4XMF1_STRPU, W4XMH5_STRPU, W4XPK4_STRPU, W4XWQ8_STRPU, W4XWW7_STRPU, W4Y093_STRPU, W4Y0V4_STRPU, W4Y1F2_STRPU, W4Y1V1_STRPU, W4Y5G4_STRPU, W4Y7T2_STRPU, W4YAX9_STRPU, W4YBX4_STRPU, W4YI68_STRPU, W4YMU9_STRPU, W4YQ49_STRPU, W4YSL3_STRPU, W4YW77_STRPU, W4YWC3_STRPU, W4YWI8_STRPU, W4YZG8_STRPU, W4Z5K7_STRPU, W4ZC69_STRPU, W4ZDA5_STRPU, W4ZDC0_STRPU, W4ZHJ4_STRPU
Structural constituent of nuclear pore, and Annulate lamellae: W4XEH2_STRPU, W4XGG6_STRPU, W4XGV3_STRPU, W4XI51_STRPU, W4XMH5_STRPU, W4XWQ8_STRPU, W4XWW7_STRPU, W4Y093_STRPU, W4Y1F2_STRPU, W4Y1V1_STRPU, W4Y5G4_STRPU, W4Y7T2_STRPU, W4YBX4_STRPU, W4YI68_STRPU, W4YMU9_STRPU, W4YWI8_STRPU, W4YZG8_STRPU, W4ZC69_STRPU, W4ZDA5_STRPU, W4ZHJ4_STRPU
Structural constituent of nuclear pore, and Annulate lamellae: W4XEH2_STRPU, W4XGG6_STRPU, W4XI51_STRPU, W4Y093_STRPU, W4Y1F2_STRPU, W4Y1V1_STRPU, W4Y5G4_STRPU, W4Y7T2_STRPU, W4YBX4_STRPU, W4YI68_STRPU, W4YMU9_STRPU, W4ZC69_STRPU, W4ZDA5_STRPU, W4ZHJ4_STRPU
Pore complex assembly, and Nup133 N terminal like: W4XEH2_STRPU, W4XI51_STRPU, W4Y093_STRPU, W4YBX4_STRPU, W4YI68_STRPU
Mixed, incl. Pore complex assembly, and Nuclear pore inner ring: W4Y1F2_STRPU, W4Y1V1_STRPU, W4Y5G4_STRPU, W4YMU9_STRPU, W4ZC69_STRPU, W4ZHJ4_STRPU
Protein localization to nuclear inner membrane, and Nuclear pore complex scaffold, nucleoporins 186/192/205: W4XGV3_STRPU, W4XMH5_STRPU, W4XWQ8_STRPU, W4XWW7_STRPU, W4YZG8_STRPU
Nuclear pore outer ring: W4XJV6_STRPU, W4XPK4_STRPU, W4YQ49_STRPU, W4YSL3_STRPU, W4ZDC0_STRPU
Nucleocytoplasmic carrier activity, and Postmitotic nuclear pore complex (NPC) reformation: W4X9V2_STRPU, W4XBU2_STRPU, W4XD54_STRPU, W4XIL1_STRPU, W4XKZ6_STRPU, W4XNY5_STRPU, W4XQ74_STRPU, W4XR23_STRPU, W4XT39_STRPU, W4XYU0_STRPU, W4Y5D1_STRPU, W4Y721_STRPU, W4Y8K4_STRPU, W4Y8Z1_STRPU, W4Y9F0_STRPU, W4YBF9_STRPU, W4YCJ8_STRPU, W4YCM0_STRPU, W4YCT3_STRPU, W4YFS4_STRPU, W4YGV5_STRPU, W4YHC3_STRPU, W4YHS2_STRPU, W4YI40_STRPU, W4YLU9_STRPU, W4YNP8_STRPU, W4YRZ8_STRPU, W4YS77_STRPU, W4YSC5_STRPU, W4YU44_STRPU, W4YVE4_STRPU, W4YWS8_STRPU, W4Z513_STRPU, W4Z567_STRPU, W4Z772_STRPU, W4ZG75_STRPU, W4ZG95_STRPU, W4ZHH5_STRPU, W4ZHJ1_STRPU, W4ZHS4_STRPU
Nucleocytoplasmic carrier activity, and Importin-beta N-terminal domain: W4X9V2_STRPU, W4XBU2_STRPU, W4XD54_STRPU, W4XIL1_STRPU, W4XKZ6_STRPU, W4XNY5_STRPU, W4XQ74_STRPU, W4XR23_STRPU, W4XT39_STRPU, W4XYU0_STRPU, W4Y5D1_STRPU, W4Y721_STRPU, W4Y8K4_STRPU, W4Y8Z1_STRPU, W4Y9F0_STRPU, W4YBF9_STRPU, W4YCM0_STRPU, W4YCT3_STRPU, W4YFS4_STRPU, W4YGV5_STRPU, W4YHC3_STRPU, W4YHS2_STRPU, W4YLU9_STRPU, W4YNP8_STRPU, W4YRZ8_STRPU, W4YSC5_STRPU, W4YU44_STRPU, W4YVE4_STRPU, W4YWS8_STRPU, W4Z513_STRPU, W4Z567_STRPU, W4ZG95_STRPU, W4ZHH5_STRPU, W4ZHJ1_STRPU, W4ZHS4_STRPU
Nucleocytoplasmic carrier activity, and Importin-beta N-terminal domain: W4X9V2_STRPU, W4XBU2_STRPU, W4XIL1_STRPU, W4XKZ6_STRPU, W4XNY5_STRPU, W4XQ74_STRPU, W4XR23_STRPU, W4XT39_STRPU, W4XYU0_STRPU, W4Y5D1_STRPU, W4Y721_STRPU, W4Y8K4_STRPU, W4Y8Z1_STRPU, W4Y9F0_STRPU, W4YCM0_STRPU, W4YCT3_STRPU, W4YFS4_STRPU, W4YGV5_STRPU, W4YHC3_STRPU, W4YHS2_STRPU, W4YRZ8_STRPU, W4YSC5_STRPU, W4YWS8_STRPU, W4Z513_STRPU, W4Z567_STRPU, W4ZG95_STRPU, W4ZHH5_STRPU, W4ZHS4_STRPU
Nucleocytoplasmic carrier activity, and Importin-beta N-terminal domain: W4X9V2_STRPU, W4XBU2_STRPU, W4XKZ6_STRPU, W4XNY5_STRPU, W4XQ74_STRPU, W4XR23_STRPU, W4XT39_STRPU, W4XYU0_STRPU, W4Y5D1_STRPU, W4Y8Z1_STRPU, W4YCM0_STRPU, W4YCT3_STRPU, W4YFS4_STRPU, W4YGV5_STRPU, W4YHC3_STRPU, W4YRZ8_STRPU, W4YSC5_STRPU, W4YWS8_STRPU, W4Z513_STRPU, W4Z567_STRPU, W4ZG95_STRPU, W4ZHH5_STRPU, W4ZHS4_STRPU
Nuclear localization sequence binding, and Importin-beta N-terminal domain: W4X9V2_STRPU, W4XBU2_STRPU, W4XNY5_STRPU, W4XQ74_STRPU, W4XT39_STRPU, W4Y5D1_STRPU, W4YCM0_STRPU, W4YFS4_STRPU, W4YGV5_STRPU, W4YSC5_STRPU, W4YWS8_STRPU
Nuclear localization sequence binding: W4X9V2_STRPU, W4XBU2_STRPU, W4XT39_STRPU, W4Y5D1_STRPU, W4YCM0_STRPU
HuR (ELAVL1) binds and stabilizes mRNA, and snRNA import into nucleus: W4XR23_STRPU, W4XYU0_STRPU, W4Y8Z1_STRPU, W4YHC3_STRPU, W4ZG95_STRPU, W4ZHS4_STRPU
Mixed, incl. Atypical Arm repeat , and SUMOylation of nuclear envelope proteins: W4YCJ8_STRPU, W4YI40_STRPU, W4YS77_STRPU, W4Z772_STRPU, W4ZG75_STRPU
Mixed, incl. Regulation of vesicle size, and RISC complex binding: W4XV80_STRPU, W4YCK0_STRPU, W4YQU2_STRPU, W4YRR5_STRPU, W4YTX2_STRPU, W4Z546_STRPU
Mixed, incl. Nuclear export signal receptor activity, and XMP metabolic process: W4XCD5_STRPU, W4XZT0_STRPU, W4XZX6_STRPU, W4Y2H3_STRPU, W4YCW1_STRPU, W4YEU9_STRPU, W4YIQ8_STRPU, W4YKZ3_STRPU, W4YN69_STRPU, W4YR99_STRPU, W4YRE4_STRPU, W4Z1E1_STRPU, W4Z2Q3_STRPU, W4Z2T9_STRPU, W4ZHR1_STRPU
Intrinsic Pathway of Fibrin Clot Formation, and Nuclear export signal receptor activity: W4XCD5_STRPU, W4Y2H3_STRPU, W4YCW1_STRPU, W4YIQ8_STRPU, W4YKZ3_STRPU, W4YN69_STRPU, W4YR99_STRPU, W4Z2Q3_STRPU, W4Z2T9_STRPU, W4ZHR1_STRPU
Nuclear export signal receptor activity: W4XCD5_STRPU, W4Y2H3_STRPU, W4YN69_STRPU, W4YR99_STRPU, W4Z2T9_STRPU
Domain of unknown function (DUF4659), and N-terminal domain of CBF1 interacting co-repressor CIR: W4XGX2_STRPU, W4XV56_STRPU, W4YW66_STRPU, W4Z903_STRPU, W4ZAK6_STRPU
Glucose homeostasis: W4Y1Y9_STRPU, W4YU88_STRPU, W4YUG5_STRPU, W4YZJ7_STRPU, W4Z2G8_STRPU
Trypsin Inhibitor like cysteine rich domain: W4YBR4_STRPU, W4YJ02_STRPU, W4YQS4_STRPU, W4YWZ4_STRPU, W4YY22_STRPU
Mixed, incl. 3-phosphoadenosine 5-phosphosulfate binding, and Cytoskeleton-associated protein 2 C-terminus: W4XAK4_STRPU, W4XE45_STRPU, W4XG56_STRPU, W4XGH4_STRPU, W4XIJ9_STRPU, W4XIN0_STRPU, W4XMG4_STRPU, W4XNZ6_STRPU, W4XPA6_STRPU, W4XPS5_STRPU, W4XVJ7_STRPU, W4XVU3_STRPU, W4XXH0_STRPU, W4XZH7_STRPU, W4Y4F1_STRPU, W4Y4G9_STRPU, W4Y9Q5_STRPU, W4YFX4_STRPU, W4YJ62_STRPU, W4YKT0_STRPU, W4YNB2_STRPU, W4YNB3_STRPU, W4YT81_STRPU, W4YTC2_STRPU, W4YVF6_STRPU, W4Z421_STRPU, W4Z5G4_STRPU, W4Z9T3_STRPU, W4ZAB1_STRPU, W4ZCQ9_STRPU, W4ZDH4_STRPU, W4ZHE7_STRPU, W4ZJI0_STRPU
3-phosphoadenosine 5-phosphosulfate binding: W4XAK4_STRPU, W4XE45_STRPU, W4XG56_STRPU, W4XGH4_STRPU, W4XIJ9_STRPU, W4XNZ6_STRPU, W4XPA6_STRPU, W4XXH0_STRPU, W4XZH7_STRPU, W4Y4G9_STRPU, W4YNB2_STRPU, W4YVF6_STRPU, W4Z9T3_STRPU, W4ZAB1_STRPU, W4ZHE7_STRPU
3-phosphoadenosine 5-phosphosulfate binding: W4XE45_STRPU, W4XG56_STRPU, W4XGH4_STRPU, W4XPA6_STRPU, W4XXH0_STRPU, W4XZH7_STRPU, W4Y4G9_STRPU, W4YNB2_STRPU, W4YVF6_STRPU, W4ZAB1_STRPU
3-phosphoadenosine 5-phosphosulfate binding: W4XGH4_STRPU, W4XPA6_STRPU, W4XZH7_STRPU, W4YNB2_STRPU, W4YVF6_STRPU
Mixed, incl. Regulator of chromosome condensation (RCC1) repeat, and Ciliary inversin compartment: W4XMG4_STRPU, W4XPS5_STRPU, W4XVJ7_STRPU, W4XVU3_STRPU, W4YFX4_STRPU, W4YT81_STRPU, W4YTC2_STRPU, W4Z421_STRPU, W4Z5G4_STRPU, W4ZCQ9_STRPU, W4ZJI0_STRPU
Mixed, incl. Ciliary inversin compartment, and Regulator of chromosome condensation (RCC1) repeat: W4XVJ7_STRPU, W4XVU3_STRPU, W4YTC2_STRPU, W4Z421_STRPU, W4ZCQ9_STRPU, W4ZJI0_STRPU
Set3 complex, and Dopachrome isomerase activity: W4XHC2_STRPU, W4XJS1_STRPU, W4XRQ0_STRPU, W4XXZ1_STRPU, W4Y6E9_STRPU, W4Y6U6_STRPU, W4Y7W0_STRPU, W4Y8L2_STRPU, W4YLV7_STRPU, W4YQ23_STRPU, W4ZL72_STRPU
Set3 complex, and Cyclosporin A binding: W4XHC2_STRPU, W4XJS1_STRPU, W4XXZ1_STRPU, W4Y6U6_STRPU, W4YLV7_STRPU
